# Quorum sensing - Methanosarcina thermophila TM-1
KEGG pathway mthr02024
Organism: Methanosarcina thermophila TM-1 (Prokaryotes > Archaea > Methanobacteriota > Methanosarcina)
The steps and any description are KEGG's general ones. This genome's genes are matched to them by orthology.
Class: Cellular Processes > Cellular community - prokaryotes

Genes
- MSTHT_0508: Anthranilate synthase, aminase component [K01657; EC 4.1.3.27]
- MSTHT_0507: Anthranilate synthase, amidotransferase component [K01658; EC 4.1.3.27]
- MSTHT_0304: Oligopeptide ABC transporter, periplasmic oligopeptide-binding protein OppA [K02035]
- MSTHT_1976: Dipeptide-binding ABC transporter, periplasmic substrate-binding component [K02035]
- MSTHT_1977: Dipeptide-binding ABC transporter, periplasmic substrate-binding component [K02035]
- MSTHT_0302: Oligopeptide transport system permease protein OppB [K02033]
- MSTHT_1978: Dipeptide transport system permease protein DppB [K02033]
- MSTHT_0301: Oligopeptide transport system permease protein OppC [K02034]
- MSTHT_1979: Dipeptide transport system permease protein DppC [K02034]
- MSTHT_0306: Oligopeptide transport system permease protein OppB [K02031]
- MSTHT_1980: Dipeptide transport ATP-binding protein DppD [K02031]
- MSTHT_1981: Dipeptide transport ATP-binding protein DppF [K02032]
- MSTHT_0305: Oligopeptide transport ATP-binding protein OppF [K02032]
- MSTHT_1142: Preprotein translocase secY subunit [K03076]
- MSTHT_1429: Signal recognition particle 54 kDa protein [K03110]
- MSTHT_1778: Signal recognition particle, subunit Ffh SRP54 [K03106; EC 3.6.5.4]
